Citrate cycle (TCA cycle) - Brevibacillus choshinensis
KEGG pathway bchs00020
Organism: Brevibacillus choshinensis (Prokaryotes > Bacteria > Bacilli > Brevibacillus)
The steps and any description are KEGG's general ones. This genome's genes are matched to them by orthology.
Only part of this genome's gene assignments is listed here.
Class: Metabolism > Carbohydrate metabolism

Citrate cycle (TCA cycle, Krebs cycle) (module M00009, complete in this genome):
1. Acetyl-CoA + Oxaloacetate <=> Citrate. Citrate + CoA <=> Acetyl-CoA + H2O + Oxaloacetate (R00351, EC 2.3.3.1, 2.3.3.5). Catalysed by citrate synthase: JNE38_02485, citZ (JNE38_07395), JNE38_14125.
2. Citrate <=> Isocitrate. Citrate <=> cis-Aconitate + H2O (R01325, EC 4.2.1.3). Catalysed by aconitate hydratase: acnA (JNE38_21880). Then: Isocitrate <=> cis-Aconitate + H2O (R01900, EC 4.2.1.3). Catalysed by aconitate hydratase: acnA. Alternatively: Citrate <=> Isocitrate (R01324, EC 4.2.1.3). Catalysed by aconitate hydratase: acnA.
3. Isocitrate => 2-Oxoglutarate. Isocitrate + NADP+ <=> Oxalosuccinate + NADPH + H+ (R01899, EC 1.1.1.42). Catalysed by isocitrate dehydrogenase: icd (JNE38_07400). Then: Oxalosuccinate <=> 2-Oxoglutarate + CO2 (R00268, EC 1.1.1.42). Catalysed by isocitrate dehydrogenase: icd. Alternatively: Isocitrate + NADP+ <=> 2-Oxoglutarate + CO2 + NADPH + H+ (R00267, EC 1.1.1.42). Catalysed by isocitrate dehydrogenase: icd.
4. 2-Oxoglutarate + Enzyme N6-(lipoyl)lysine => [Dihydrolipoyllysine-residue succinyltransferase] S-succinyldihydrolipoyllysine. Reaction R00621 then R03316 or R01700.
5. [Dihydrolipoyllysine-residue succinyltransferase] S-succinyldihydrolipoyllysine <=> Succinyl-CoA + Enzyme N6-(dihydrolipoyl)lysine. Reaction R02570.
6. Enzyme N6-(dihydrolipoyl)lysine <=> Enzyme N6-(lipoyl)lysine. Enzyme N6-(dihydrolipoyl)lysine + NAD+ <=> Enzyme N6-(lipoyl)lysine + NADH + H+ (R07618, EC 1.8.1.4). Catalysed by dihydrolipoyl dehydrogenase: lpdA (JNE38_12255), lpdA (JNE38_14460), lpdA (JNE38_14605), lpdA (JNE38_17245).
* Alternative to steps 4-5: 2-Oxoglutarate <=> Succinyl-CoA. 2 Reduced ferredoxin + Succinyl-CoA + CO2 + 2 H+ <=> 2 Oxidized ferredoxin + 2-Oxoglutarate + CoA (R01197, EC 1.2.7.11, 1.2.7.3). Catalysed by 2-oxoglutarate/2-oxoacid ferredoxin oxidoreductase subunit alpha: JNE38_17480; 2-oxoglutarate/2-oxoacid ferredoxin oxidoreductase subunit beta: JNE38_17475.
7. Succinyl-CoA <=> Succinate. ATP + Succinate + CoA <=> ADP + Orthophosphate + Succinyl-CoA (R00405, EC 6.2.1.5). Catalysed by succinyl-CoA synthetase alpha subunit: sucD (JNE38_17990); succinyl-CoA synthetase beta subunit: sucC (JNE38_17995). Alternatively: Succinyl-CoA + Acetate <=> Acetyl-CoA + Succinate (R10343, EC 2.8.3.18). Catalysed by succinyl-CoA:acetate CoA-transferase: JNE38_02090.
8. Succinate <=> Fumarate. Quinone + Succinate <=> Hydroquinone + Fumarate (R02164, EC 1.3.5.1). Catalysed by succinate dehydrogenase flavoprotein subunit: sdhA (JNE38_07830), sdhA (JNE38_09270); succinate dehydrogenase iron-sulfur subunit: sdhB (JNE38_07835), sdhB (JNE38_09275); succinate dehydrogenase cytochrome b subunit: JNE38_09265.
9. Fumarate <=> (S)-Malate. (S)-Malate <=> Fumarate + H2O (R01082, EC 4.2.1.2). Catalysed by fumarate hydratase, class I: JNE38_11400; fumarate hydratase subunit alpha: JNE38_07840; fumarate hydratase subunit beta: JNE38_07845; fumarate hydratase, class II: fumC (JNE38_29790).
10. (S)-Malate => Oxaloacetate. (S)-Malate + NAD+ <=> Oxaloacetate + NADH + H+ (R00342, EC 1.1.1.37). Catalysed by malate dehydrogenase: mdh (JNE38_07405), mdh (JNE38_29405). Alternatively: (S)-Malate + Quinone <=> Oxaloacetate + Hydroquinone (R00361, EC 1.1.5.4). Catalysed by malate dehydrogenase (quinone): JNE38_27260.

Pyruvate oxidation, pyruvate => acetyl-CoA (module M00307, complete in this genome):
1. Pyruvate + Thiamin diphosphate => 2-(alpha-Hydroxyethyl)thiamine diphosphate. Pyruvate + Thiamin diphosphate <=> 2-(alpha-Hydroxyethyl)thiamine diphosphate + CO2 (R00014, EC 1.2.4.1). Catalysed by pyruvate dehydrogenase E1 component subunit alpha: pdhA (JNE38_17260); pyruvate dehydrogenase E1 component subunit beta: JNE38_17255.
2. 2-(alpha-Hydroxyethyl)thiamine diphosphate + Enzyme N6-(lipoyl)lysine <=> [Dihydrolipoyllysine-residue acetyltransferase] S-acetyldihydrolipoyllysine + Thiamin diphosphate (R03270, EC 1.2.4.1). Catalysed by pyruvate dehydrogenase E1 component subunit alpha: pdhA; pyruvate dehydrogenase E1 component subunit beta: JNE38_17255.
3. [Dihydrolipoyllysine-residue acetyltransferase] S-acetyldihydrolipoyllysine <=> Acetyl-CoA + Enzyme N6-(dihydrolipoyl)lysine. Acetyl-CoA + Enzyme N6-(dihydrolipoyl)lysine <=> CoA + [Dihydrolipoyllysine-residue acetyltransferase] S-acetyldihydrolipoyllysine (R02569, EC 2.3.1.12). Catalysed by pyruvate dehydrogenase E2 component (dihydrolipoyllysine-residue acetyltransferase): JNE38_14600, JNE38_17250.
* Alternative to steps 1-3: Pyruvate => Acetyl-CoA. Pyruvate + CoA + NAD+ <=> Acetyl-CoA + CO2 + NADH + H+ (R00209, EC 1.2.1.104). Catalysed by pyruvate dehydrogenase E1 component subunit alpha: pdhA; pyruvate dehydrogenase E1 component subunit beta: JNE38_17255; dihydrolipoyl dehydrogenase: lpdA; pyruvate dehydrogenase E2 component (dihydrolipoyllysine-residue acetyltransferase): JNE38_14600, JNE38_17250. Alternatively: 2 Reduced ferredoxin + Acetyl-CoA + CO2 + 2 H+ <=> 2 Oxidized ferredoxin + Pyruvate + CoA (R01196, EC 1.2.7.11). Catalysed by 2-oxoglutarate/2-oxoacid ferredoxin oxidoreductase subunit alpha: JNE38_17480; 2-oxoglutarate/2-oxoacid ferredoxin oxidoreductase subunit beta: JNE38_17475.
4. Enzyme N6-(dihydrolipoyl)lysine <=> Enzyme N6-(lipoyl)lysine. Reaction R07618 (lpdA), as in step 6 of module M00009.

Further reactions:
* Oxaloacetate => Phosphoenolpyruvate. ATP + Oxaloacetate <=> ADP + Phosphoenolpyruvate + CO2 (R00341, EC 4.1.1.49). Catalysed by phosphoenolpyruvate carboxykinase (ATP): pckA (JNE38_26420).
* Pyruvate => Oxaloacetate. ATP + Pyruvate + HCO3- <=> ADP + Orthophosphate + Oxaloacetate (R00344, EC 6.4.1.1). Catalysed by pyruvate carboxylase: pyc (JNE38_21270).

Modules complete in this genome:
* Citrate cycle, first carbon oxidation, oxaloacetate => 2-oxoglutarate (M00010)
* Citrate cycle, second carbon oxidation, 2-oxoglutarate => oxaloacetate (M00011)
* Gluconeogenesis, oxaloacetate => fructose-6P (M00003)
* Citrate cycle (TCA cycle, Krebs cycle) (M00009)
* Pyruvate oxidation, pyruvate => acetyl-CoA (M00307)
